Organism: Anthoceros agrestis
Source: MapMan bin assignment (PLAZA 5.0)

Genes assigned to this bin (1):
- AagrBONN_evm.TU.Sc2ySwM_117.270

MapMan bin: DNA damage response > nucleotide excision repair (NER) > multi-functional TFIIh complex > core module > subunit TFB2
Identifier: 14.6.3.2.5
Parent bin: DNA damage response > nucleotide excision repair (NER) > multi-functional TFIIh complex > core module
